A KEGG organism pathway
Organism: Purpureocillium lilacinum (Eukaryotes > Fungi > Ascomycetes > Sordariomycetes)
Projected from a reference pathway through KEGG orthologs, so not all of it need apply to this organism.

Interactions and regulation (reference wiring, genes placed by orthology)
  Key: -> activation, -| inhibition, => induced expression, =| repressed expression, --- binding, -+- dissociation, ..> indirect effect, -/- lost interaction, ... state change.
  Sirolimus (JAN/USAN/INN) is linked to PLICBS_005916 (relation type not given)
  PLICBS_005916 -> the complex of PLICBS_009693 + PLICBS_010078
  PLICBS_000461/PLICBS_005234 -> PLICBS_003835 (indirect effect)
  PLICBS_003835 -> PLICBS_005361 (phosphorylation)
  PLICBS_005361 -> PLICBS_002955 (phosphorylation)
  PLICBS_002955 -> PLICBS_001961 (phosphorylation)
  PLICBS_000254 -| PLICBS_006360 (indirect effect)
  PLICBS_006360 -> PLICBS_001683 (indirect effect)
  PLICBS_001683 -> PLICBS_001027/PLICBS_006557 (phosphorylation)
  PLICBS_001027/PLICBS_006557 -> PLICBS_004424/PLICBS_006002/PLICBS_006996 (indirect effect)
  PLICBS_001128 -> PLICBS_006959
  PLICBS_006959 -> PLICBS_002583
  the complex of PLICBS_002933 + PLICBS_002083 + PLICBS_004233 + PLICBS_002305 -> PLICBS_006959

Genes
  PLICBS_005916 (28884696): phosphatidylinositol kinase-protein kinase tor1 [K07203; EC 2.7.11.1]
  PLICBS_009693 (28890358): small nuclear ribonucleoprotein Sm D3 [K11088]
  PLICBS_010078 (28892168): transcriptional regulatory protein sin3 [K11644]
  PLICBS_008282 (28889258): uncharacterized protein [K08955; EC 3.4.24.-]
  PLICBS_000461 (28883592): uncharacterized protein [K11244]
  PLICBS_005234 (28883944): uncharacterized protein [K11244]
  PLICBS_003835 (28888666): serine/threonine kinase [K02677; EC 2.7.11.13]
  PLICBS_005361 (28884088): uncharacterized protein [K11229; EC 2.7.11.25]
  PLICBS_002955 (28887720): protein kinase C signaling pathway involved MAPKK protein [K08294; EC 2.7.12.2]
  PLICBS_001961 (28886624): mitogen-activated protein kinase [K04464; EC 2.7.11.24]
  PLICBS_000254 (28883811): histidine kinase [K11231; EC 2.7.13.3]
  PLICBS_006360 (28893606): ssk1 response regulator receiver [K11233]
  PLICBS_001683 (28882281): uncharacterized protein [K11227; EC 2.7.12.2]
  PLICBS_001027 (28882955): MAPK protein hog1 [K04441; EC 2.7.11.24]
  PLICBS_006557 (90643135): MAPK protein hog1 [K04441; EC 2.7.11.24]
  PLICBS_004424 (28891284): casein kinase II subunit alpha [K03097; EC 2.7.11.1]
  PLICBS_006002 (28884787): casein kinase 2 regulatory subunit [K03115]
  PLICBS_006996 (90643191): casein kinase 2 regulatory subunit [K03115]
  PLICBS_001128 (28882847): mitochondrial membrane protein [K17969]
  PLICBS_006959 (28885396): Dynamin-GTPase protein [K17065; EC 3.6.5.5]
  PLICBS_002583 (28887324): oligomeric, coiled-coil, peripheral membrane protein [K08330]
  PLICBS_002933 (28887700): ERMES complex subunit [K17775]
  PLICBS_002083 (28886762): mitochondrial distribution and morphology protein 10 [K17774]
  PLICBS_004233 (28892093): 1-phosphatidylinositol-3-phosphate 5-kinase [K17765]
  PLICBS_002305 (28886996): ERMES complex subunit mmm1 [K17764]
  PLICBS_009220 (28888791): ubiquitin-like protein atg8 [K08341]
  PLICBS_000595 (28883432): serine/threonine-protein kinase [K08269; EC 2.7.11.1]
  PLICBS_002415 (90642697): autophagy-protein 33 [K19717]
  PLICBS_008499 (90643337): uncharacterized protein [K19708; EC 3.1.3.16, 3.1.3.43]
  PLICBS_005286 (28884009): phosphatidylinositol-4-phosphate 5-kinase [K00889; EC 2.7.1.68]
  PLICBS_007646 (28886151): uncharacterized protein [K18191]
  PLICBS_000631 (28883393): DNA-directed DNA polymerase gamma mip1 [K02332; EC 2.7.7.7]
  PLICBS_009961 (28892290): uncharacterized protein [K17800]
  PLICBS_001980 (28886645): uncharacterized protein [K11841; EC 3.4.19.12]

Name of this pathway: Mitophagy - yeast - Purpureocillium lilacinum
KEGG pathway plj04139
Class: Cellular Processes > Transport and catabolism

Mitophagy, which refers to the selective elimination of impaired or excessive mitochondria, is considered to be the main mechanism for mitochondria quality and quantity control. In yeast, oxidative stress or inhibition of TOR induces expression of Agt32, the indispensable mitochondrial outer membrane receptor. Direct phosphorylation of Atg32 by CK2 triggers mitophagy, and two mitogen-activated protein kinase (MAPK) signal transduction pathways are also important in this process. Atg11 is an adaptor protein for selective autophagy, and recruits the cargo to the phagophore assembly site (PAS), where the autophagosome is generated. Then Atg32-Atg8 interaction enhances the formation of the autophagosome surrounding the mitochondria, which finally fuses with vacuoles for degradation. Atg32-Atg11 interaction may also be regulated by Yme1-mediated processing of Atg32, as well as by mitochondrial fission machinery. Some factors have been suggested to positively or negatively regulate the mitophagy via different mechanisms, including Atg1, Atg33, Mss4, Fmc1, Mdm38, Mip1, and Ubp3-Bre5 deubiquitination complex.
